One subsystem of EMBL GEMs Isobaculum melis DSM 13760, a genome-scale metabolic model of Isobaculum melis DSM 13760: 6 reactions and 7 genes.
The model file names no subsystems; reactions are grouped by the subsystem or pathway that their identifiers have in BiGG, VMH, KEGG or MetaCyc, so a group may be only a fragment of its pathway.

- NADP+ + D-Serine <=> 2-Aminomalonate semialdehyde + H+ + NADPH in the cytosol. D-serine dehydrogenase, encoded by WP_092650520.1 or WP_092652486.1.
- NADP+ + L-Serine <=> 2-Aminomalonate semialdehyde + H+ + NADPH in the cytosol. L-serine dehydrogenase (EC 1.1.1.276), encoded by WP_092650520.1 or WP_092650983.1 or WP_092652486.1.
- L-Serine + 5,6,7,8-Tetrahydrofolate <=> Glycine + H2O + 5,10-Methylenetetrahydrofolate in the cytosol. Glycine hydroxymethyltransferase, reversible (EC 2.1.2.1), encoded by WP_092649327.1.
- ATP + (R)-Glycerate => D-Glycerate 2-phosphate + ADP + H+ in the cytosol. Glycerate kinase (EC 2.7.1.31), encoded by WP_092649590.1.
- L-Serine => Ammonium + Pyruvate in the cytosol. L-serine deaminase (EC 4.3.1.19), encoded by WP_092650673.1 and WP_092650675.1.
- NAD+ + L-Threonine => L-2-Amino-3-oxobutanoate + H+ + NADH in the cytosol. L-threonine dehydrogenase (EC 1.1.1.103), no gene assigned.

Subsystem: Glycine and Serine Metabolism